# Cytoskeleton organisation > microtubular network > microtubule Tubulin heterodimer formation > gamma-Tubulin Ring Complex (gamma-TuRC) > component GCP4

Organism: Coffea canephora
Source: MapMan bin assignment (PLAZA 5.0)

Genes assigned to this bin (1):
- Cc01_g20910

Identifier: 20.1.2.1.4
Parent bin: Cytoskeleton organisation > microtubular network > microtubule Tubulin heterodimer formation > gamma-Tubulin Ring Complex (gamma-TuRC)
